One subsystem of Path2Models BMID000000140783, a genome-scale metabolic model of Cupriavidus taiwanensis LMG 19424: 19 reactions and 38 genes.
The model assigns no subsystems; reactions are grouped by the KEGG pathway of their KEGG reaction, so a group may be only a fragment of its pathway. Arrows are two-way because the pipeline did not curate directions.

1. Succinate-semialdehyde:NADP+ oxidoreductase, EC 1.2.1.16, 1.2.1.79
   2 H(+) + succinate(2-) + NADPH <=> 4-oxobutanoate + H2O + NADP(+)  (intracellular)
   Genes: gabD or RALTA_RS20860 or gabD or RALTA_RS24150 or MetaCyc_GJNE_4288_MONOMER or MetaCyc_GJNE_4536_MONOMER or MetaCyc_GJNE_4963_MONOMER or MetaCyc_GJNE_1404_MONOMER

2. Succinate-semialdehyde:NAD+ oxidoreductase, EC 1.2.1.16, 1.2.1.24
   2 H(+) + NADH(2-) + succinate(2-) <=> 4-oxobutanoate + H2O + NAD(+)  (intracellular)
   Genes: gabD or RALTA_RS20860 or gabD or RALTA_RS24150

3. 3,4-dihydroxyphenylethyleneglycol:NAD+ oxidoreductase, EC 1.1.1.1
   3,4-dihydroxyphenylethyleneglycol + NAD(+) <=> H(+) + NADH(2-) + 3,4-dihydroxymandelaldehyde  (intracellular)
   Genes: RALTA_RS20985 or RALTA_RS26110 or MetaCyc_GJNE_3896_MONOMER or MetaCyc_GJNE_5049_MONOMER

4. 3,4-Dihydroxymandelaldehyde:NAD+ oxidoreductase, EC 1.2.1.3, 1.2.1.5
   H(+) + H(+) + NADH(2-) + 3,4-dihydroxymandelate <=> 3,4-dihydroxymandelaldehyde + H2O + NAD(+)  (intracellular)
   Genes: MetaCyc_GJNE_1218_MONOMER or MetaCyc_GJNE_4799_MONOMER or MetaCyc_GJNE_4811_MONOMER or MetaCyc_GJNE_4855_MONOMER or MetaCyc_GJNE_718_MONOMER or MetaCyc_GJNE_1410_MONOMER or MetaCyc_GJNE_2797_MONOMER

5. 3,4-Dihydroxyphenylacetaldehyde:NAD+ oxidoreductase, EC 1.2.1.29, 1.2.1.3, 1.2.1.5
   2 H(+) + NADH(2-) + (3,4-dihydroxyphenyl)acetate <=> 3,4-dihydroxyphenylacetaldehyde + H2O + NAD(+)  (intracellular)
   Genes: MetaCyc_GJNE_1218_MONOMER or MetaCyc_GJNE_4799_MONOMER or MetaCyc_GJNE_4811_MONOMER or MetaCyc_GJNE_4855_MONOMER or MetaCyc_GJNE_718_MONOMER or MetaCyc_GJNE_1410_MONOMER or MetaCyc_GJNE_2797_MONOMER

6. 3-Methoxy-4-hydroxyphenylglycolaldehyde:NAD+ oxidoreductase, EC 1.2.1.3, 1.2.1.5
   2 H(+) + NADH(2-) + vanillylmandelate <=> 3-methoxy-4-hydroxyphenylglycolaldehyde + H2O + NAD(+)  (intracellular)
   Genes: MetaCyc_GJNE_1218_MONOMER or MetaCyc_GJNE_4799_MONOMER or MetaCyc_GJNE_4811_MONOMER or MetaCyc_GJNE_4855_MONOMER or MetaCyc_GJNE_718_MONOMER or MetaCyc_GJNE_1410_MONOMER or MetaCyc_GJNE_2797_MONOMER

7. 4-Hydroxyphenylethanol:NAD+ oxidoreductase, EC 1.1.1.1, 1.1.1.90
   H(+) + NADH(2-) + (4-hydroxyphenyl)acetaldehyde <=> 2-(4-hydroxyphenyl)ethanol + NAD(+)  (intracellular)
   Genes: MetaCyc_GJNE_3896_MONOMER or MetaCyc_GJNE_5049_MONOMER

8. 4-hydroxy-2-oxo-heptandioate succinate semialdehyde-lyase (pyruvate-forming), EC 4.1.2.-, 4.1.2.n4
   4-oxobutanoate + pyruvate <=> 4-hydroxy-2-ketopimelate  (intracellular)
   Genes: hpaI or MetaCyc_GJNE_4289_MONOMER

9. 3-Maleylpyruvate cis-trans-isomerase, EC 5.2.1.2, 5.2.1.4
   3-maleylpyruvate <=> 3-fumarylpyruvate  (intracellular)
   Genes: maiA

10. 3-fumarylpyruvate fumarylhydrolase, EC 3.7.1.-, 3.7.1.20, 3.7.1.5
   H2O + 3-fumarylpyruvate <=> H(+) + pyruvate + fumarate(2-)  (intracellular)
   Genes: RALTA_RS01490

11. 4-fumarylacetoacetate fumarylhydrolase, EC 3.7.1.2
   H2O + 4-fumarylacetoacetate(2-) <=> H(+) + acetoacetate + fumarate(2-)  (intracellular)
   Genes: RALTA_RS00425 or fahA or fahA or MetaCyc_GJNE_4709_MONOMER or MetaCyc_GJNE_3629_MONOMER or MetaCyc_GJNE_4675_MONOMER or MetaCyc_GJNE_305_MONOMER

12. L-tyrosine:pyruvate aminotransferase, EC 2.6.1.58
   pyruvate + L-tyrosine zwitterion <=> 3-(4-hydroxyphenyl)pyruvate + L-alanine zwitterion  (intracellular)
   Genes: hisC or RALTA_RS05400 or hisC or RALTA_RS20070

13. 4-Hydroxyphenylpyruvate:oxygen oxidoreductase (hydroxylating,decarboxylating), EC 1.13.11.27
   CO(2) + homogentisate <=> 3-(4-hydroxyphenyl)pyruvate + dioxygen  (intracellular)
   Genes: hppD or MetaCyc_GJNE_4116_MONOMER

14. L-tyrosine:2-oxoglutarate aminotransferase, EC 2.6.1.1, 2.6.1.5, 2.6.1.57, 2.6.1.9
   2-oxoglutarate + L-tyrosine zwitterion <=> 3-(4-hydroxyphenyl)pyruvate + L-glutamate  (intracellular)
   Genes: hisC or hisC or RALTA_RS05400 or RALTA_RS20070

15. L-Tyrosine:oxygen oxidoreductase (deaminating), EC 1.4.3.2
   H(+) + H2O + dioxygen + L-tyrosine zwitterion <=> H(+) + NH4(+) + 3-(4-hydroxyphenyl)pyruvate + hydrogen peroxide  (intracellular)
   Genes: hisC or RALTA_RS05400 or hisC or RALTA_RS20070

16. Homogentisate:oxygen 1,2-oxidoreductase (decyclizing), EC 1.13.11.5
   H(+) + 4-maleylacetoacetate <=> homogentisate + dioxygen  (intracellular)
   Genes: hmgA or MetaCyc_GJNE_4676_MONOMER

17. Gentisate:oxygen 1,2-oxidoreductase (decyclizing), EC 1.13.11.4
   H(+) + 3-maleylpyruvate <=> dioxygen + 2,5-dihydroxybenzoate  (intracellular)

18. 5-Carboxymethyl-2-hydroxymuconate delta2,delta4-2-oxo,delta3-isomerase, EC 5.3.3.10
   (3E)-5-oxopent-3-ene-1,2,5-tricarboxylate <=> 5-Carboxy-2-oxohept-3-enedioate  (intracellular)
   Genes: RALTA_RS02790 or RALTA_RS21185

19. 4-Maleylacetoacetate cis-trans-isomerase, EC 5.2.1.2
   4-maleylacetoacetate <=> 4-fumarylacetoacetate(2-)  (intracellular)
   Genes: MetaCyc_GJNE_306_MONOMER

Genes: hppD, MetaCyc_GJNE_4116_MONOMER, gabD, RALTA_RS20860, RALTA_RS24150, MetaCyc_GJNE_4288_MONOMER, MetaCyc_GJNE_4536_MONOMER, MetaCyc_GJNE_4963_MONOMER, MetaCyc_GJNE_1404_MONOMER, RALTA_RS20985, RALTA_RS26110, MetaCyc_GJNE_3896_MONOMER, MetaCyc_GJNE_5049_MONOMER, maiA, hmgA, MetaCyc_GJNE_4676_MONOMER, RALTA_RS02790, RALTA_RS21185, hpaI, MetaCyc_GJNE_4289_MONOMER, hisC, RALTA_RS05400, RALTA_RS20070, RALTA_RS00425, fahA, MetaCyc_GJNE_4709_MONOMER, MetaCyc_GJNE_3629_MONOMER, MetaCyc_GJNE_4675_MONOMER, MetaCyc_GJNE_305_MONOMER, RALTA_RS01490, MetaCyc_GJNE_1218_MONOMER, MetaCyc_GJNE_4799_MONOMER, MetaCyc_GJNE_4811_MONOMER, MetaCyc_GJNE_4855_MONOMER, MetaCyc_GJNE_718_MONOMER, MetaCyc_GJNE_1410_MONOMER, MetaCyc_GJNE_2797_MONOMER, MetaCyc_GJNE_306_MONOMER

Subsystem: Tyrosine metabolism